A KEGG organism pathway
Organism: Drosophila melanogaster (fruit fly) (Eukaryotes > Animals > Insects > Diptera)
Derived from the reference map by orthology, which does not show that the pathway is active here.

[Reaction sequence 1]
(1) (6Z,9Z,12Z,15Z,18Z,21Z)-Tetracosahexaenoyl-CoA => (2E,6Z,9Z,12Z,15Z,18Z,21Z)-Tetracosaheptaenoyl-CoA. (6Z,9Z,12Z,15Z,18Z,21Z)-Tetracosahexaenoyl-CoA + Oxygen <=> (2E,6Z,9Z,12Z,15Z,18Z,21Z)-Tetracosaheptaenoyl-CoA + Hydrogen peroxide (R07934, EC 1.3.3.6). Catalysed by acyl-CoA oxidase: CG17544 (Dmel_CG17544), CG4586 (Dmel_CG4586), ACOX1 (Dmel_CG5009), Acox3 (Dmel_CG9527), Acox57D-p (Dmel_CG9707), Acox57D-d (Dmel_CG9709).
(2) (2E,6Z,9Z,12Z,15Z,18Z,21Z)-Tetracosaheptaenoyl-CoA => (3R,6Z,9Z,12Z,15Z,18Z,21Z)-3-Hydroxytetracosahexaenoyl-CoA. (3R,6Z,9Z,12Z,15Z,18Z,21Z)-3-Hydroxytetracosahexaenoyl-CoA <=> (2E,6Z,9Z,12Z,15Z,18Z,21Z)-Tetracosaheptaenoyl-CoA + H2O (R07935, EC 4.2.1.119). Catalysed by (3R)-3-hydroxyacyl-CoA dehydrogenase / 3a,7a,12a-trihydroxy-5b-cholest-24-enoyl-CoA hydratase / enoyl-CoA hydratase 2: Mfe2 (Dmel_CG3415).
(3) (3R,6Z,9Z,12Z,15Z,18Z,21Z)-3-Hydroxytetracosahexaenoyl-CoA => (6Z,9Z,12Z,15Z,18Z,21Z)-3-Oxotetracosahexaenoyl-CoA. (3R,6Z,9Z,12Z,15Z,18Z,21Z)-3-Hydroxytetracosahexaenoyl-CoA + NAD+ <=> (6Z,9Z,12Z,15Z,18Z,21Z)-3-Oxotetracosahexaenoyl-CoA + NADH + H+ (R07936, EC 1.1.1.-). Catalysed by (3R)-3-hydroxyacyl-CoA dehydrogenase / 3a,7a,12a-trihydroxy-5b-cholest-24-enoyl-CoA hydratase / enoyl-CoA hydratase 2: Mfe2.
(4) (6Z,9Z,12Z,15Z,18Z,21Z)-3-Oxotetracosahexaenoyl-CoA => (4Z,7Z,10Z,13Z,16Z,19Z)-Docosahexaenoyl-CoA. (4Z,7Z,10Z,13Z,16Z,19Z)-Docosahexaenoyl-CoA + Acetyl-CoA <=> CoA + (6Z,9Z,12Z,15Z,18Z,21Z)-3-Oxotetracosahexaenoyl-CoA (R07937, EC 2.3.1.176). Catalysed by sterol carrier protein 2: ScpX (Dmel_CG17320), CG17597 (Dmel_CG17597).
(5) New starting compound: (6Z,9Z,12Z,15Z,18Z)-Tetracosapentaenoyl-CoA => (2E,6Z,9Z,12Z,15Z,18Z)-Tetracosahexaenoyl-CoA. (6Z,9Z,12Z,15Z,18Z)-Tetracosapentaenoyl-CoA + Oxygen <=> (2E,6Z,9Z,12Z,15Z,18Z)-Tetracosahexaenoyl-CoA + Hydrogen peroxide (R07950, EC 1.3.3.6). Catalysed by acyl-CoA oxidase: CG17544, CG4586, ACOX1, Acox3, Acox57D-p, Acox57D-d.
(6) (2E,6Z,9Z,12Z,15Z,18Z)-Tetracosahexaenoyl-CoA => (3R,6Z,9Z,12Z,15Z,18Z)-3-Hydroxytetracosapentaenoyl-CoA. (3R,6Z,9Z,12Z,15Z,18Z)-3-Hydroxytetracosapentaenoyl-CoA <=> (2E,6Z,9Z,12Z,15Z,18Z)-Tetracosahexaenoyl-CoA + H2O (R07951, EC 4.2.1.119). Catalysed by (3R)-3-hydroxyacyl-CoA dehydrogenase / 3a,7a,12a-trihydroxy-5b-cholest-24-enoyl-CoA hydratase / enoyl-CoA hydratase 2: Mfe2.
(7) (3R,6Z,9Z,12Z,15Z,18Z)-3-Hydroxytetracosapentaenoyl-CoA => (6Z,9Z,12Z,15Z,18Z)-3-Oxotetracosapentaenoyl-CoA. (3R,6Z,9Z,12Z,15Z,18Z)-3-Hydroxytetracosapentaenoyl-CoA + NAD+ <=> (6Z,9Z,12Z,15Z,18Z)-3-Oxotetracosapentaenoyl-CoA + NADH + H+ (R07952, EC 1.1.1.-). Catalysed by (3R)-3-hydroxyacyl-CoA dehydrogenase / 3a,7a,12a-trihydroxy-5b-cholest-24-enoyl-CoA hydratase / enoyl-CoA hydratase 2: Mfe2.
(8) (6Z,9Z,12Z,15Z,18Z)-3-Oxotetracosapentaenoyl-CoA => (4Z,7Z,10Z,13Z,16Z)-Docosapentaenoyl-CoA. (4Z,7Z,10Z,13Z,16Z)-Docosapentaenoyl-CoA + Acetyl-CoA <=> CoA + (6Z,9Z,12Z,15Z,18Z)-3-Oxotetracosapentaenoyl-CoA (R07953, EC 2.3.1.176). Catalysed by sterol carrier protein 2: ScpX, CG17597.

[Further reactions]
  Palmitoyl-CoA => 3-Oxostearoyl-CoA + CO2 + CoA. Malonyl-CoA + Palmitoyl-CoA <=> 3-Oxostearoyl-CoA + CoA + CO2 (R07758, EC 2.3.1.199). Catalysed by elongation of very long chain fatty acids protein 6: Baldspot (Dmel_CG3971).
  3-Oxostearoyl-CoA + NADPH + H+ => NADP+ + 3-Hydroxyoctadecanoyl-CoA. 3-Oxostearoyl-CoA + NADPH + H+ <=> 3-Hydroxyoctadecanoyl-CoA + NADP+ (R07759, EC 1.1.1.330). Catalysed by 17beta-estradiol 17-dehydrogenase / very-long-chain 3-oxoacyl-CoA reductase: spidey (Dmel_CG1444).
  3-Hydroxyoctadecanoyl-CoA => (2E)-Octadecenoyl-CoA. 3-Hydroxyoctadecanoyl-CoA <=> (2E)-Octadecenoyl-CoA + H2O (R07760, EC 4.2.1.134). Catalysed by very-long-chain (3R)-3-hydroxyacyl-CoA dehydratase: Hacd1 (Dmel_CG6746), Hacd2 (Dmel_CG9267).
  NADPH + H+ + (2E)-Octadecenoyl-CoA => Stearoyl-CoA. (2E)-Octadecenoyl-CoA + NADPH + H+ <=> Stearoyl-CoA + NADP+ (R07761, EC 1.3.1.93). Catalysed by very-long-chain enoyl-CoA reductase: Sc2 (Dmel_CG10849).
  Stearoyl-CoA => Oleoyl-CoA. Stearoyl-CoA + 2 Ferrocytochrome b5 + Oxygen + 2 H+ <=> Oleoyl-CoA + 2 Ferricytochrome b5 + 2 H2O (R02222, EC 1.14.19.1). Catalysed by stearoyl-CoA desaturase (Delta-9 desaturase): CG15531 (Dmel_CG15531), Desat1 (Dmel_CG5887), Desat2 (Dmel_CG5925), Fad2 (Dmel_CG7923), CG8630 (Dmel_CG8630), CG9743 (Dmel_CG9743), CG9747 (Dmel_CG9747).
  Palmitoyl-CoA => Palmitoleoyl-CoA. Palmitoyl-CoA + 2 Ferrocytochrome b5 + Oxygen + 2 H+ <=> Palmitoleoyl-CoA + 2 Ferricytochrome b5 + 2 H2O (R12173, EC 1.14.19.1). Catalysed by stearoyl-CoA desaturase (Delta-9 desaturase): CG15531, Desat1, Desat2, Fad2, CG8630, CG9743, CG9747.

[Other genes on the map]
  Elo68beta (Dmel_CG11801): elongase 68beta [K10249; EC 2.3.1.199]
  Elovl7 (Dmel_CG2781): ELOVL fatty acid elongase 7 [K10250; EC 2.3.1.199]
  CG31522 (Dmel_CG31522): uncharacterized protein, isoform H [K10250; EC 2.3.1.199]
  CG31523 (Dmel_CG31523): uncharacterized protein, isoform E [K10250; EC 2.3.1.199]
  Elo68alpha (Dmel_CG32072): elongase 68alpha [K10249; EC 2.3.1.199]

[Compounds on the reference map, across all species]
Palmitoyl-CoA; Arachidonate; Hexadecanoic acid; Stearoyl-CoA; Oleoyl-CoA; (9Z)-Octadecenoic acid; Oleoyl-[acyl-carrier protein]; Octadecanoic acid; Linoleate; Eicosanoyl-CoA; Linoleoyl-CoA; Arachidonyl-CoA; gamma-Linolenoyl-CoA; Dihomo-gamma-linolenate; 8,11,14-Eicosatrienoyl-CoA; Octadecanoyl-[acyl-carrier protein]; Hexadecanoyl-[acp]; Icosanoic acid; (6Z,9Z,12Z)-Octadecatrienoic acid; (9Z,12Z,15Z)-Octadecatrienoic acid; (5Z,8Z,11Z,14Z,17Z)-Icosapentaenoic acid; (4Z,7Z,10Z,13Z,16Z,19Z)-Docosahexaenoic acid; Docosanoic acid; Erucic acid; Tetracosanoic acid; (15Z)-Tetracosenoic acid; Linoleoyl-[acyl-carrier protein]; alpha-Linolenoyl-ACP; (9Z,12Z,15Z)-Octadecatrienoyl-CoA; (6Z,9Z,12Z,15Z)-Octadecatetraenoyl-CoA; (8Z,11Z,14Z,17Z)-Icosatetraenoyl-CoA; (5Z,8Z,11Z,14Z,17Z)-Icosapentaenoyl-CoA; (7Z,10Z,13Z,16Z,19Z)-Docosapentaenoyl-CoA; (9Z,12Z,15Z,18Z,21Z)-Tetracosapentaenoyl-CoA; (6Z,9Z,12Z,15Z,18Z,21Z)-Tetracosahexaenoyl-CoA; (4Z,7Z,10Z,13Z,16Z,19Z)-Docosahexaenoyl-CoA; (7Z,10Z,13Z,16Z)-Docosatetraenoyl-CoA; (9Z,12Z,15Z,18Z)-Tetracosatetraenoyl-CoA; (6Z,9Z,12Z,15Z,18Z)-Tetracosapentaenoyl-CoA; (4Z,7Z,10Z,13Z,16Z)-Docosapentaenoyl-CoA; (11Z,14Z,17Z)-Icosatrienoyl-CoA; (11Z,14Z)-Icosadienoyl-CoA; (7Z,10Z,13Z,16Z,19Z)-Docosapentaenoic acid; Icosatrienoic acid; Icosadienoic acid; Icosenoic acid; Adrenic acid; Docosanoyl-CoA; Tetracosanoyl-CoA; Icosenoyl-CoA; Docosenoyl-CoA; Tetracosenoyl-CoA; (13Z,16Z)-Docosadienoic acid; (13Z,16Z)-Docosadienoyl-CoA; Ximenoyl-CoA; Palmitoleoyl-CoA; Cerotoyl-CoA; Montanoyl-CoA; (6Z,9Z)-Octadecadienoyl-CoA; (8Z,11Z)-Icosadienoyl-CoA; (5Z,8Z,11Z)-Icosatrienoyl-CoA; (7Z,10Z,13Z)-Docosatrienoyl-CoA; Sapienoyl-CoA; cis-Vaccenoyl-CoA; Paullinoyl-CoA; (11Z,14Z,17Z,20Z,23Z)-Hexacosapentaenoyl-CoA; (13Z,16Z,19Z,22Z,25Z)-Octacosapentaenoyl-CoA; (8Z,11Z,14Z,17Z,20Z,23Z)-Hexacosahexaenoyl-CoA; (10Z,13Z,16Z,19Z,22Z,25Z)-Octacosahexaenoyl-CoA; (11Z,14Z,17Z,20Z)-Hexacosatetraenoyl-CoA; (13Z,16Z,19Z,22Z)-Octacosatetraenoyl-CoA; (8Z,11Z,14Z,17Z,20Z)-Hexacosapentaenoyl-CoA; (10Z,13Z,16Z,19Z,22Z)-Octacosapentaenoyl-CoA; (6Z,9Z)-Hexadecadienoyl-CoA

The pathway described above: Biosynthesis of unsaturated fatty acids - Drosophila melanogaster (fruit fly)
KEGG pathway dme01040
Class: Metabolism > Lipid metabolism

[Modules complete in this genome]
  Fatty acid elongation in endoplasmic reticulum (M00415)
  beta-Oxidation, peroxisome, VLCFA (M00861)

[References]
  Jakobsson A et al. Fatty acid elongases in mammals: their regulation and roles in metabolism. Prog Lipid Res 45:237-49 (2006) doi:10.1016/j.plipres.2006.01.004
  Moon YA and Horton JD. Identification of two mammalian reductases involved in the two-carbon fatty acyl elongation cascade. J Biol Chem 278:7335-43 (2003) doi:10.1074/jbc.M211684200
  Han G et al. The Saccharomyces cerevisiae YBR159w gene encodes the 3-ketoreductase of the microsomal fatty acid elongase. J Biol Chem 277:35440-9 (2002) doi:10.1074/jbc.M205620200
  Su HM et al. Peroxisomal straight-chain Acyl-CoA oxidase and D-bifunctional protein are essential for the retroconversion step in docosahexaenoic acid synthesis. J Biol Chem 276:38115-20 (2001) doi:10.1074/jbc.M106326200
  Huyghe S et al. Peroxisomal multifunctional protein-2: the enzyme, the patients and the knockout mouse model. Biochim Biophys Acta 1761:973-94 (2006) doi:10.1016/j.bbalip.2006.04.006
  Denic V and Weissman JS. A molecular caliper mechanism for determining very long-chain fatty acid length. Cell 130:663-77 (2007) doi:10.1016/j.cell.2007.06.031
  Ichi I et al. Identification of genes and pathways involved in the synthesis of Mead acid (20:3n-9), an indicator of essential fatty acid deficiency. Biochim Biophys Acta 1841:204-13 (2014) doi:10.1016/j.bbalip.2013.10.013
  Guillou H et al. The key roles of elongases and desaturases in mammalian fatty acid metabolism: Insights from transgenic mice. Prog Lipid Res 49:186-99 (2010) doi:10.1016/j.plipres.2009.12.002
  Yu M et al. ELOVL4 protein preferentially elongates 20:5n3 to very long chain PUFAs over 20:4n6 and 22:6n3. J Lipid Res 53:494-504 (2012) doi:10.1194/jlr.M021386
  Sawai M et al. The 3-hydroxyacyl-CoA dehydratases HACD1 and HACD2 exhibit functional redundancy and are active in a wide range of fatty acid elongation pathways. J Biol Chem 292:15538-15551 (2017) doi:10.1074/jbc.M117.803171
  Ohno Y et al. ELOVL1 production of C24 acyl-CoAs is linked to C24 sphingolipid synthesis. Proc Natl Acad Sci U S A 107:18439-44 (2010) doi:10.1073/pnas.1005572107
  Naganuma T et al. Biochemical characterization of the very long-chain fatty acid elongase ELOVL7. FEBS Lett 585:3337-41 (2011) doi:10.1016/j.febslet.2011.09.024
  Tamura K et al. Novel lipogenic enzyme ELOVL7 is involved in prostate cancer growth through saturated long-chain fatty acid metabolism. Cancer Res 69:8133-40 (2009) doi:10.1158/0008-5472.CAN-09-0775
  Uemura H. Synthesis and production of unsaturated and polyunsaturated fatty acids in yeast: current state and perspectives. Appl Microbiol Biotechnol 95:1-12 (2012) doi:10.1007/s00253-012-4105-1
  Ferdinandusse S et al. Identification of the peroxisomal beta-oxidation enzymes involved in the biosynthesis of docosahexaenoic acid. J Lipid Res 42:1987-95 (2001)
